L-tryptophan degradation via kynurenine pathway in Bradyrhizobium neotropicale

Class: Amino-acid degradation. Proteins placed by automatic annotation (unreviewed entries).

Sub-pathway: L-kynurenine from L-tryptophan
Step 1 of 2: tryptophan 2,3-dioxygenase (EC 1.13.11.11). Genes: kynA (AXW67_04585, A0A176ZF50)
  L-tryptophan + O2 = N-formyl-L-kynurenine [RHEA:24536]
